MapMan bin: Photosynthesis > photophosphorylation > ATP synthase complex > peripheral CF1 subcomplex
Species: Oryza alta
Database: MapMan bin assignment (PLAZA 5.0)
Identifier: 1.1.9.2
Parent bin: Photosynthesis > photophosphorylation > ATP synthase complex
Child terms with annotated genes: Photosynthesis > photophosphorylation > ATP synthase complex > peripheral CF1 subcomplex > subunit gamma (2); Photosynthesis > photophosphorylation > ATP synthase complex > peripheral CF1 subcomplex > subunit delta (2); Photosynthesis > photophosphorylation > ATP synthase complex > peripheral CF1 subcomplex > subunit epsilon (1)

Photosynthesis > photophosphorylation > ATP synthase complex > peripheral CF1 subcomplex > subunit gamma (2):
GWHGAZTO091658 GWHGAZTO044146

Photosynthesis > photophosphorylation > ATP synthase complex > peripheral CF1 subcomplex > subunit delta (2):
- GWHGAZTO020806
- GWHGAZTO072431

Photosynthesis > photophosphorylation > ATP synthase complex > peripheral CF1 subcomplex > subunit epsilon (1):
- GWHGAZTO066509
